# Cell wall organisation > hemicellulose > heteromannan > modification and degradation

Organism: Malus domestica
Source: MapMan bin assignment (PLAZA 5.0)

Cell wall organisation > hemicellulose > heteromannan > modification and degradation > mannan O-acetyltransferase (MOAT) (4):
MD01G1077000 MD06G1102900 MD07G1146500 MD14G1121800

Cell wall organisation > hemicellulose > heteromannan > modification and degradation > endo-beta-1,4-mannanase (10):
MD17G1156500, MD17G1239800, MD12G1190600, MD09G1246900, MD02G1143700, MD04G1176300, MD08G1028100, MD15G1024000, MD15G1257000, MD09G1170400

Identifier: 21.2.3.2
Parent bin: Cell wall organisation > hemicellulose > heteromannan
Child terms with annotated genes: Cell wall organisation > hemicellulose > heteromannan > modification and degradation > mannan O-acetyltransferase (MOAT) (4); Cell wall organisation > hemicellulose > heteromannan > modification and degradation > endo-beta-1,4-mannanase (10)
